Pathway: Vitamin B6 metabolism - Bergeyella porcorum
KEGG pathway bpor00750
Organism: Bergeyella porcorum (Prokaryotes > Bacteria > Bacteroidota > Bergeyella)
Derived from the reference map by orthology, which does not show that the pathway is active here.
Class: Metabolism > Metabolism of cofactors and vitamins

## Reactions
  2-Oxo-3-hydroxy-4-phosphobutanoate <=> O-Phospho-4-hydroxy-L-threonine. O-Phospho-4-hydroxy-L-threonine + 2-Oxoglutarate <=> 2-Oxo-3-hydroxy-4-phosphobutanoate + L-Glutamate (R05085, EC 2.6.1.52). Catalysed by phosphoserine aminotransferase: serC (BPO_0488).
  3-Amino-2-oxopropyl phosphate => Pyridoxine phosphate. 3-Amino-2-oxopropyl phosphate + 1-Deoxy-D-xylulose 5-phosphate <=> Pyridoxine phosphate + Orthophosphate + 2 H2O (R05838, EC 2.6.99.2). Catalysed by pyridoxine 5-phosphate synthase: pdxJ (BPO_2351).
  Pyridoxine phosphate => Pyridoxal phosphate. Pyridoxine phosphate + Oxygen <=> Hydrogen peroxide + Pyridoxal phosphate (R00278, EC 1.4.3.5). Catalysed by pyridoxamine 5'-phosphate oxidase: pdxH (BPO_2221).
  Pyridoxine <=> Pyridoxal. Pyridoxine + Oxygen <=> Pyridoxal + Hydrogen peroxide (R01711, EC 1.4.3.5). Catalysed by pyridoxamine 5'-phosphate oxidase: pdxH.
  Pyridoxamine phosphate => Pyridoxal phosphate. Pyridoxamine phosphate + H2O + Oxygen <=> Pyridoxal phosphate + Ammonia + Hydrogen peroxide (R00277, EC 1.4.3.5). Catalysed by pyridoxamine 5'-phosphate oxidase: pdxH.
  Pyridoxamine <=> Pyridoxal. Pyridoxamine + H2O + Oxygen <=> Pyridoxal + Ammonia + Hydrogen peroxide (R01710, EC 1.4.3.5). Catalysed by pyridoxamine 5'-phosphate oxidase: pdxH.
